Taurine and hypotaurine metabolism in Vibrio splendidus
Subsystem of Vibrio_splendidus_S51_bc46_testmultiplegenomes (TheMEMOLab/SalmonMicrobialGenomeAtlas_SMGA), a genome-scale metabolic model of Vibrio splendidus. It holds 3 reactions and 5 genes.
The model file names no subsystems; reactions are grouped by the subsystem or pathway that their identifiers have in BiGG, VMH, KEGG or MetaCyc, so a group may be only a fragment of its pathway.

- Phosphate + Acetyl-CoA ⇌ CoA + Acetyl phosphate in the cytosol. acetyl CoA phosphate acetyltransferase (EC 2.3.1.8), encoded by Vibrio_splendidus_S51_bc46__testmultiplegenomes.RAST.CDS.2188 or Vibrio_splendidus_S51_bc46__testmultiplegenomes.RAST.CDS.4593.
- ATP + Acetate ⇌ ADP + Acetyl phosphate in the cytosol. ATP acetate phosphotransferase (EC 2.7.2.1, 2.7.2.15), encoded by Vibrio_splendidus_S51_bc46__testmultiplegenomes.RAST.CDS.2187 or Vibrio_splendidus_S51_bc46__testmultiplegenomes.RAST.CDS.4689.
- Phosphate + sacald ⇌ Acetyl phosphate + Sulfite in the cytosol. acetyl phosphate sulfite S acetyltransferase acyl phosphate hydrolysing 2 oxoethyl forming (EC 2.3.3.15), encoded by Vibrio_splendidus_S51_bc46__testmultiplegenomes.RAST.CDS.4597.